L-lysine biosynthesis via DAP pathway in Leptospira idonii

Class: Amino-acid biosynthesis. Proteins placed by automatic annotation (unreviewed entries).

Sub-pathway: (S)-tetrahydrodipicolinate from L-aspartate
Step 1 of 4: aspartate kinase (EC 2.7.2.4). Genes: EHS15_04440 (A0A4R9M3A6)
  L-aspartate + ATP = 4-phospho-L-aspartate + ADP [RHEA:23776]
Step 3 of 4: 4-hydroxy-tetrahydrodipicolinate synthase (EC 4.3.3.7). Genes: dapA (EHS15_11635, A0A4R9LZ79)
  L-aspartate 4-semialdehyde + pyruvate = (2S,4S)-4-hydroxy-2,3,4,5-tetrahydrodipicolinate + H2O + H(+) [RHEA:34171]
Step 4 of 4: 4-hydroxy-tetrahydrodipicolinate reductase (EC 1.17.1.8). Genes: dapB (EHS15_11640, A0A4R9LXK6)
  (S)-2,3,4,5-tetrahydrodipicolinate + NADP(+) + H2O = (2S,4S)-4-hydroxy-2,3,4,5-tetrahydrodipicolinate + NADPH + H(+) [RHEA:35331]
  (S)-2,3,4,5-tetrahydrodipicolinate + NAD(+) + H2O = (2S,4S)-4-hydroxy-2,3,4,5-tetrahydrodipicolinate + NADH + H(+) [RHEA:35323]

Sub-pathway: LL-2,6-diaminopimelate from (S)-tetrahydrodipicolinate (aminotransferase route)
Step 1 of 1: LL-diaminopimelate aminotransferase (EC 2.6.1.83). Genes: dapL (EHS15_06030, A0A4R9M258)
  (2S,6S)-2,6-diaminopimelate + 2-oxoglutarate = (S)-2,3,4,5-tetrahydrodipicolinate + L-glutamate + H2O + H(+) [RHEA:23988]

Sub-pathway: DL-2,6-diaminopimelate from LL-2,6-diaminopimelate
Step 1 of 1: diaminopimelate epimerase (EC 5.1.1.7). Genes: dapF (EHS15_08645, A0A4R9M0F1)
  (2S,6S)-2,6-diaminopimelate = meso-2,6-diaminopimelate [RHEA:15393]

Not placed at a step:
Other members. Genes: asd (EHS15_08135, A0A4R9LZE4)
